MapMan bin: Protein biosynthesis > ribosome biogenesis > rRNA biosynthesis > ITS2 rRNA removal
Species: Avicennia marina
Database: MapMan bin assignment (PLAZA 5.0)
Identifier: 17.1.1.9
Parent bin: Protein biosynthesis > ribosome biogenesis > rRNA biosynthesis
Child terms with annotated genes: Protein biosynthesis > ribosome biogenesis > rRNA biosynthesis > ITS2 rRNA removal > pre-rRNA cleavage factor (LAS1) (1); Protein biosynthesis > ribosome biogenesis > rRNA biosynthesis > ITS2 rRNA removal > polynucleotide kinase (GRC3) (1); Protein biosynthesis > ribosome biogenesis > rRNA biosynthesis > ITS2 rRNA removal > rRNA processing factor (APUM24) (1)

Protein biosynthesis > ribosome biogenesis > rRNA biosynthesis > ITS2 rRNA removal > pre-rRNA cleavage factor (LAS1) (1):
- MSTRG.20931

Protein biosynthesis > ribosome biogenesis > rRNA biosynthesis > ITS2 rRNA removal > polynucleotide kinase (GRC3) (1):
MSTRG.9655

Protein biosynthesis > ribosome biogenesis > rRNA biosynthesis > ITS2 rRNA removal > rRNA processing factor (APUM24) (1):
- MSTRG.24809
